Cyp2f2
Organism: Rattus norvegicus (translated from human by orthology)
Evidence: text mining, prediction, high-throughput screens or automatic expansion of pathway diagrams; not curated as such by hand
Identifier: O35293
Protein name: Cytochrome P450 2F2

Text-mined or predicted regulation:
- Rps6ka3 acts on Cyp2f2 [NetworKIN; PMID 17570479]
- A0A0G2JTJ9 induces transcription of Cyp2f2 [GEREDB; PMID 12598524]
- Transcription factors without a cited paper, each regulates transcription of Cyp2f2: A0A8I5ZMQ8, Foxp1, Tfap2c [PAZAR, DoRothEA confidence D]
- Phosphorylation at Ser128 by Rps6ka3 [KEA; PMID 17570479]